# Naphthalene degradation - Burkholderia semiarida
KEGG pathway bser00626
Organism: Burkholderia semiarida (Prokaryotes > Bacteria > Betaproteobacteria > Burkholderia)
Derived from the reference map by orthology, which does not show that the pathway is active here.
Only part of this genome's gene assignments is listed here.
Class: Metabolism > Xenobiotics biodegradation and metabolism

Reactions
* 1-Hydroxymethylnaphthalene => 1-Naphthaldehyde. 1-Hydroxymethylnaphthalene + NAD+ <=> 1-Naphthaldehyde + NADH + H+ (R06917, EC 1.1.1.1). Catalysed by alcohol dehydrogenase, propanol-preferring: adhP (R0290_27070).
* (2-Naphthyl)methanol => 2-Naphthaldehyde. (2-Naphthyl)methanol + NAD+ <=> 2-Naphthaldehyde + NADH + H+ (R06927, EC 1.1.1.1). Catalysed by alcohol dehydrogenase, propanol-preferring: adhP.
